EMBL GEMs Desulfobacter curvatus DSM 3379: Nucleotides
Organism: Desulfobacter curvatus DSM 3379
4 reactions and 3 genes.
The model file names no subsystems; reactions are grouped by the subsystem or pathway that their identifiers have in BiGG, VMH, KEGG or MetaCyc, so a group may be only a fragment of its pathway.

1. Adenylate kinase (d form)
   DAMP + DATP <=> 2 DADP  (cytosol)
   Genes: WP_020587061.1

2. Adenylate kinase
   CMP + CTP <=> 2 CDP  (cytosol)
   Genes: WP_020587061.1

3. Adenylate kinase
   CTP + DCMP <=> CDP + DCDP  (cytosol)
   Genes: WP_020587061.1

4. Sulfate adenylyltransferase, EC 2.7.7.4
   ATP + H+ + Sulfate => Adenosine 5'-phosphosulfate + Diphosphate  (cytosol)
   Genes: WP_020586841.1 or WP_020589096.1

Genes: WP_020587061.1, WP_020586841.1, WP_020589096.1